Organism: Pseudarthrobacter chlorophenolicus A6. Proteins placed by automatic annotation (unreviewed entries).

Sub-pathway: CoA from (R)-pantothenate
Step 1 of 5: pantothenate kinase (EC 2.7.1.33). Genes: coaA (Achl_2622, B8HCH1)
  (R)-pantothenate + ATP = (R)-4'-phosphopantothenate + ADP + H(+) [RHEA:16373]
Step 3 of 5: phosphopantothenoylcysteine decarboxylase (EC 4.1.1.36); phosphopantothenate--cysteine ligase (CTP) (EC 6.3.2.5). Genes: coaBC (Achl_1994, B8H8U0)
  N-[(R)-4-phosphopantothenoyl]-L-cysteine + H(+) = (R)-4'-phosphopantetheine + CO2 [RHEA:16793]
  (R)-4'-phosphopantothenate + L-cysteine + CTP = N-[(R)-4-phosphopantothenoyl]-L-cysteine + CMP + diphosphate + H(+) [RHEA:19397]
Step 5 of 5: dephospho-CoA kinase (EC 2.7.1.24). Genes: coaE (Achl_1809, B8H7K5)
  3'-dephospho-CoA + ATP = ADP + CoA + H(+) [RHEA:18245]

Pathway: coenzyme A biosynthesis (cofactor biosynthesis) in Pseudarthrobacter chlorophenolicus A6.
